Pathway: Selenocompound metabolism - Bacillus smithii
KEGG pathway bsm00450
Organism: Bacillus smithii (Prokaryotes > Bacteria > Bacilli > Bacillus)
The steps and any description are KEGG's general ones. This genome's genes are matched to them by orthology.
Class: Metabolism > Metabolism of other amino acids

Reactions:
* L-Selenocysteine => L-Alanine + Hydrogen selenide. L-Selenocysteine + Reduced acceptor <=> Hydrogen selenide + L-Alanine + Acceptor (R03599, EC 4.4.1.16). Catalysed by cysteine desulfurase / selenocysteine lyase: BSM4216_3109.
* Selenate => Adenylyl selenate. ATP + Selenate <=> Diphosphate + Adenylyl selenate (R04929, EC 2.7.7.4). Catalysed by sulfate adenylyltransferase: BSM4216_1928.
* L-Selenocysteine => L-Selenocystathionine. O-Phosphorylhomoserine + L-Selenocysteine <=> L-Selenocystathionine + Orthophosphate (R04944, EC 2.5.1.48). Catalysed by cystathionine gamma-synthase: BSM4216_1339.
* L-Selenocystathionine => Selenohomocysteine. L-Selenocystathionine + H2O <=> Selenohomocysteine + Ammonia + Pyruvate (R04941, EC 4.4.1.13). Catalysed by cysteine-S-conjugate beta-lyase: BSM4216_1340; cysteine-S-conjugate beta-lyase: BSM4216_3048.
* Selenohomocysteine => L-Selenomethionine. Selenohomocysteine + 5-Methyltetrahydropteroyltri-L-glutamate <=> L-Selenomethionine + Tetrahydropteroyltri-L-glutamate (R09365, EC 2.1.1.13, 2.1.1.14). Catalysed by 5-methyltetrahydrofolate--homocysteine methyltransferase: BSM4216_0750; 5-methyltetrahydropteroyltriglutamate--homocysteine methyltransferase: BSM4216_3783; methionine synthase / methylenetetrahydrofolate reductase (NADH): BSM4216_0751.
* L-Selenomethionine => Selenomethionyl-tRNA(Met). ATP + L-Selenomethionine + tRNA(Met) <=> AMP + Diphosphate + Selenomethionyl-tRNA(Met) (R04773, EC 6.1.1.10). Catalysed by methionyl-tRNA synthetase: BSM4216_0042.
* L-Selenocysteine => L-Selenocystathionine. O-Succinyl-L-homoserine + L-Selenocysteine <=> L-Selenocystathionine + Succinate (R04946, EC 2.5.1.48). Catalysed by cystathionine gamma-synthase: BSM4216_1339.
* Selenite => Hydrogen selenide. Hydrogen selenide + 3 NADP+ + 3 H2O <=> Selenite + 3 NADPH + 5 H+ (R03596, EC 1.8.1.9). Catalysed by thioredoxin reductase (NADPH): BSM4216_0568, BSM4216_1022, BSM4216_3536.
* Methylselenic acid => Methaneselenol. 2 NADPH + 2 H+ + Methylselenic acid <=> 2 NADP+ + 2 H2O + Methaneselenol (R09372, EC 1.8.1.9). Catalysed by thioredoxin reductase (NADPH): BSM4216_0568, BSM4216_1022, BSM4216_3536.
